Acetyl-CoA biosynthesis in Strawberry lethal yellows phytoplasma (CPA) str. NZSb11

Class: Metabolic intermediate biosynthesis. Proteins placed by automatic annotation (unreviewed entries).

Sub-pathway: acetyl-CoA from acetate
Step 1 of 2: acetate kinase (EC 2.7.2.1). Genes: ackA (SLY_0840, R4RN25)
  acetate + ATP = acetyl phosphate + ADP [RHEA:11352]
